Cyanoamino acid metabolism - Geobacillus stearothermophilus
KEGG pathway gse00460
Organism: Geobacillus stearothermophilus (Prokaryotes > Bacteria > Bacilli > Geobacillus)
Genes are placed on KEGG's reference pathway by orthology. The organism may not use every step.
Class: Metabolism > Metabolism of other amino acids

## Reactions
Formamide => Ammonia. Formamide + H2O <=> Formate + Ammonia (R00524, EC 3.5.1.49). Catalysed by formamidase: GT50_01145.
L-Asparagine => L-Aspartate. L-Asparagine + H2O <=> L-Aspartate + Ammonia (R00485, EC 3.5.1.1). Catalysed by L-asparaginase: GT50_16015.
3-Cyano-L-alanine => gamma-Glutamyl-beta-cyanoalanine. 3-Cyano-L-alanine + L-Glutamate <=> gamma-Glutamyl-beta-cyanoalanine + H2O (R03970, EC 2.3.2.2). Catalysed by gamma-glutamyltranspeptidase / glutathione hydrolase: GT50_08425.
3-Aminopropiononitrile => gamma-Glutamyl-beta-aminopropiononitrile. 3-Aminopropiononitrile + L-Glutamate <=> gamma-Glutamyl-beta-aminopropiononitrile + H2O (R03971, EC 2.3.2.2). Catalysed by gamma-glutamyltranspeptidase / glutathione hydrolase: GT50_08425.
Glycine <=> L-Serine. 5,10-Methylenetetrahydrofolate + Glycine + H2O <=> Tetrahydrofolate + L-Serine (R00945, EC 2.1.2.1). Catalysed by glycine hydroxymethyltransferase: GT50_08570.
